L-lysine biosynthesis via AAA pathway in Maribacter caenipelagi

Class: Amino-acid biosynthesis. Proteins placed by automatic annotation (unreviewed entries).

Sub-pathway: L-lysine from L-alpha-aminoadipate (fungal route)
Step 3 of 3: saccharopine dehydrogenase (NAD(+), L-lysine-forming) (EC 1.5.1.7). Genes: DFQ03_1165 (A0A4R7D6B3)
  L-saccharopine + NAD(+) + H2O = L-lysine + 2-oxoglutarate + NADH + H(+) [RHEA:12440]
